Coenzyme F420 biosynthesis in Halorubrum xinjiangense

Class: Cofactor biosynthesis. Proteins placed by automatic annotation (unreviewed entries).

Member: coenzyme F420-1:gamma-L-glutamate ligase (EC 6.3.2.34); coenzyme F420-0:L-glutamate ligase (EC 6.3.2.31). Genes: cofE (SAMN04488067_10598, A0A1G7LSY2)
  oxidized coenzyme F420-1 + GTP + L-glutamate = oxidized coenzyme F420-2 + GDP + phosphate + H(+) [RHEA:30523]
  oxidized coenzyme F420-0 + GTP + L-glutamate = oxidized coenzyme F420-1 + GDP + phosphate + H(+) [RHEA:30555]
Member: 2-phospho-L-lactate guanylyltransferase (EC 2.7.7.68). Genes: cofC (SAMN04488067_105154, A0A1G7LYB6)
  (2S)-2-phospholactate + GTP + H(+) = (2S)-lactyl-2-diphospho-5'-guanosine + diphosphate [RHEA:63424]
Member: 2-phospho-L-lactate transferase (EC 2.7.8.28). Genes: cofD (SAMN04488067_102111, A0A1G7INB8)
  (2S)-lactyl-2-diphospho-5'-guanosine + 7,8-didemethyl-8-hydroxy-5-deazariboflavin = oxidized coenzyme F420-0 + GMP + H(+) [RHEA:63444]
Other members. Genes: SAMN04488067_102189 (A0A1G7IVJ2)
